MapMan bin: Protein biosynthesis > ribosome biogenesis > small ribosomal subunit (SSU) > SSU processome > pre-40S ribosomal subunit nuclear assembly > MPP10 module
Species: Salvia bowleyana
Database: MapMan bin assignment (PLAZA 5.0)
Identifier: 17.1.3.2.1.1
Parent bin: Protein biosynthesis > ribosome biogenesis > small ribosomal subunit (SSU) > SSU processome > pre-40S ribosomal subunit nuclear assembly
Child terms with annotated genes: Protein biosynthesis > ribosome biogenesis > small ribosomal subunit (SSU) > SSU processome > pre-40S ribosomal subunit nuclear assembly > MPP10 module > assembly factor (Imp3) (1); Protein biosynthesis > ribosome biogenesis > small ribosomal subunit (SSU) > SSU processome > pre-40S ribosomal subunit nuclear assembly > MPP10 module > assembly factor (Mpp10) (1)

Protein biosynthesis > ribosome biogenesis > small ribosomal subunit (SSU) > SSU processome > pre-40S ribosomal subunit nuclear assembly > MPP10 module > assembly factor (Imp3) (1):
SalBow1G0807

Protein biosynthesis > ribosome biogenesis > small ribosomal subunit (SSU) > SSU processome > pre-40S ribosomal subunit nuclear assembly > MPP10 module > assembly factor (Mpp10) (1):
SalBow6G0518
